# Integrin signaling - Triplophysa dalaica
KEGG pathway tdw04518
Organism: Triplophysa dalaica (Eukaryotes > Animals > Fishes > Cypriniformes)
Projected from a reference pathway through KEGG orthologs, so not all of it need apply to this organism.

## Interactions and regulation (reference wiring, genes placed by orthology)
- Key: -> activation, -| inhibition, => induced expression, =| repressed expression, --- binding, -+- dissociation, ..> indirect effect, -/- lost interaction, ... state change.
- lamc3 group (lamc3, lamb4, lama1, lama2, lama5, lama4, lamb1a, lamb1b, lamb2l, lamb2, lamb3, lamc1, lamc2, 130409539 [LAMA3_5], si:ch211-241e1.3) -> the complex of itgb1a/130417712 [ITGB1]/130417766 [ITGB1] + itga3a/itga3b
- vcam1b -> the complex of itga9 + itgb1a/130417712 [ITGB1]/130417766 [ITGB1]
- fn1a -> the complex of itgb1a/130417712 [ITGB1]/130417766 [ITGB1] + itga5
- fn1a -> the complex of itgav + itgb1a/130417712 [ITGB1]/130417766 [ITGB1]
- col1a2 group (col1a2, col1a1a, col1a1b, col2a1a, col2a1b, col4a6, col4a5, col4a2, col4a1, col4a3, col4a4, col6a2, col6a1, col6a3, col6a4a, col9a3, col9a1a, col9a2, col9a1b, 130431949 [COL6A], 130415677 [COL9A]) -> the complex of itgb1a/130417712 [ITGB1]/130417766 [ITGB1] + itga1
- lamc3 group -> the complex of itgb1a/130417712 [ITGB1]/130417766 [ITGB1] + itga1
- col1a2 group -> the complex of itga2.2 + itgb1a/130417712 [ITGB1]/130417766 [ITGB1]
- lamc3 group -> the complex of itga2.2 + itgb1a/130417712 [ITGB1]/130417766 [ITGB1]
- chad -> the complex of itga2.2 + itgb1a/130417712 [ITGB1]/130417766 [ITGB1]
- reln -> the complex of itgb1a/130417712 [ITGB1]/130417766 [ITGB1] + itga3a/itga3b
- thbs4b group (thbs4b, comp, thbs4a, thbs2a, thbs3a, thbs2b, thbs1b, 130436698 [THBS1]) -> the complex of itgb1a/130417712 [ITGB1]/130417766 [ITGB1] + itga3a/itga3b
- lamc3 group -> the complex of itgb1a/130417712 [ITGB1]/130417766 [ITGB1] + itga6a/itga6b/itga6l
- tnn group (tnn, tnr, tnca, tncb) -> the complex of itga9 + itgb1a/130417712 [ITGB1]/130417766 [ITGB1]
- vcam1b -> the complex of itgb1a/130417712 [ITGB1]/130417766 [ITGB1] + itga4
- 130427937 [CDH1]/130428043 [CDH1]/130430155 [CDH1] -> the complex of itgae.2 + itgb7
- 130435230 [C3] group (130435230 [C3], 130435236 [C3], 130435244 [C3], 130435269 [C3], 130435281 [C3], 130435303 [C3], 130435310 [C3], 130435318 [C3], 130435990 [C3]) -> the complex of 130439476 [ITGAM] + itgb2/130427933 [ITGB2]/130427970 [ITGB2]
- fga/fgb/fgg -> the complex of 130439476 [ITGAM] + itgb2/130427933 [ITGB2]/130427970 [ITGB2]
- fn1a -> the complex of itga8 + itgb1a/130417712 [ITGB1]/130417766 [ITGB1]
- vtnb/vtna -> the complex of itga8 + itgb1a/130417712 [ITGB1]/130417766 [ITGB1]
- tnn group -> the complex of itga8 + itgb1a/130417712 [ITGB1]/130417766 [ITGB1]
- fbn1 -> the complex of itgb1a/130417712 [ITGB1]/130417766 [ITGB1] + itga5
- thbs4b group -> the complex of itgb1a/130417712 [ITGB1]/130417766 [ITGB1] + itga5
- vtnb/vtna -> the complex of itgav + itgb1a/130417712 [ITGB1]/130417766 [ITGB1]
- vtnb/vtna -> the complex of itgav + itgb3a/itgb3b
- fn1a -> the complex of itgav + itgb3a/itgb3b
- vwf -> the complex of itgav + itgb3a/itgb3b
- col1a2 group -> the complex of itga10 + itgb1a/130417712 [ITGB1]/130417766 [ITGB1]
- col1a2 group -> the complex of itga11b/itga11a + itgb1a/130417712 [ITGB1]/130417766 [ITGB1]
- lamc3 group -> the complex of itgb1a/130417712 [ITGB1]/130417766 [ITGB1] + itga7
- lamc3 group -> the complex of itga6a/itga6b/itga6l + itgb4
- fn1a -> the complex of itga4 + itgb7
- fn1a -> the complex of itgb1a/130417712 [ITGB1]/130417766 [ITGB1] + itga4
- thbs4b group -> the complex of itgb1a/130417712 [ITGB1]/130417766 [ITGB1] + itga4
- vcam1b -> the complex of itga4 + itgb7
- 130435230 [C3] group -> itgb2/130427933 [ITGB2]/130427970 [ITGB2]
- fga/fgb/fgg -> itgb2/130427933 [ITGB2]/130427970 [ITGB2]
- vcam1b -> itgb2/130427933 [ITGB2]/130427970 [ITGB2]
- fga/fgb/fgg -> itgb2/130427933 [ITGB2]/130427970 [ITGB2]
- the complex of npnta/130408884 [NPNT] + frem2a group (frem2a, frem1a, frem2b, frem1b) -> the complex of itga8 + itgb1a/130417712 [ITGB1]/130417766 [ITGB1]
- fn1a -> the complex of itga2b + itgb3a/itgb3b
- vwf -> the complex of itga2b + itgb3a/itgb3b
- thbs4b group -> the complex of itga2b + itgb3a/itgb3b
- fga/fgb/fgg -> the complex of itga2b + itgb3a/itgb3b
- thbs4b group -> the complex of itgav + itgb3a/itgb3b
- vtnb/vtna -> the complex of itgav + itgb5
- fga/fgb/fgg -> the complex of itgav + itgb3a/itgb3b
- tgfb1b/tgfb1a -> the complex of itgav + itgb5
- fn1a -> itgb2/130427933 [ITGB2]/130427970 [ITGB2]
- vtnb/vtna -> the complex of itga2b + itgb3a/itgb3b
- fn1a -> the complex of itgb6 + itgav
- tnn group -> the complex of itgb6 + itgav
- fn1a -> the complex of itgb8 + itgav
- tgfb1b/tgfb1a -> the complex of itgb6 + itgav
- tgfb1b/tgfb1a -> the complex of itgb8 + itgav
- chad group (lamc3, chad, col1a2, col1a1a, col1a1b, col2a1a, col2a1b, col4a6, col4a5, col4a2, col4a1, col4a3, col4a4, col6a2, col6a1, col6a3, col6a4a, col9a3, col9a1a, col9a2, col9a1b, thbs4b, comp, thbs4a, thbs2a, thbs3a, thbs2b, frem2a, frem1a, frem2b, frem1b, fbn1, fga, fgb, fgg, lamb4, fn1a, npnta, lama1, lama2, tnn, tnr, tnca, tncb, lama5, lama4, lamb1a, lamb1b, lamb2l, lamb2, lamb3, lamc1, lamc2, reln, tgfb1b, tgfb1a, thbs1b, vcam1b, vtnb, vtna, vwf, 130431949 [COL6A], 130415677 [COL9A], 130408884 [NPNT], 130409539 [LAMA3_5], si:ch211-241e1.3, 130436698 [THBS1], 130435230 [C3], 130435236 [C3], 130435244 [C3], 130435269 [C3], 130435281 [C3], 130435303 [C3], 130435310 [C3], 130435318 [C3], 130435990 [C3], 130427937 [CDH1], 130428043 [CDH1], 130430155 [CDH1]) -> the complex of itgb1a group (itgb1a, itgb2, itgb3a, itgb3b, itgb4, itgb5, itgb6, itgb7, itgb8, 130417712 [ITGB1], 130417766 [ITGB1], 130427933 [ITGB2], 130427970 [ITGB2]) + itga11b group (itga11b, itga11a, itga6a, itga6b, itga6l, itga1, itga2.2, itga2b, itga3a, itga3b, itga4, itga5, itga7, itga9, itgae.2, zmp:0000001082, itgav, itga10, itga8, 130439476 [ITGAM])
- the complex of itgb1a group + itga11b group -> flna/flnba; tln1/tln2b/tln2a; vcla/vclb; pxnb/pxna; actn4/actn1/130429261 [ACTN1_4]; fermt2/fermt1/fermt3b; the complex of parvb/parvg/parvaa + lims1/lims2 + ilk; ptk2aa/ptk2ab; src
- pxnb/pxna -> actb2/actb1
- vcla/vclb -> actb2/actb1
- tln1/tln2b/tln2a -> actb2/actb1
- flna/flnba -> actb2/actb1
- the complex of parvb/parvg/parvaa + lims1/lims2 + ilk -> actb2/actb1; arhgef6
- arhgef6 -> rac1b group (rac1b, rac1a, rac2, rac3a, rac3b); cdc42/cdc42l
- cdc42/cdc42l -> actb2/actb1 (indirect effect)
- rac1b group -> actb2/actb1 (indirect effect)
- actn4/actn1/130429261 [ACTN1_4] -> actb2/actb1
- src -> pik3r2 group (pik3r2, pik3r1, pik3r3b, pik3cd, pik3ca, pik3cb, zgc:158659)
- pik3r2 group -> akt3b group (akt3b, akt2l, akt3a, akt2, akt1, 130434336 [AKT]) (indirect effect)
- akt3b group -> mtor (phosphorylation)
- ptk2aa/ptk2ab -> pik3r2 group
- ilk -| gsk3bb/gsk3ba (phosphorylation)
- ilk -> akt3b group (phosphorylation)
- gsk3bb/gsk3ba -| ctnnb1/130415464 [CTNNB1] (phosphorylation)
- ctnnb1/130415464 [CTNNB1] -> ccnd1 group (ccnd1, ccnd2a, ccnd2b, ccnd3) (indirect effect)
- egf group (egf, vegfc, vegfd, hgfa, hgfb, igf1, pdgfbb, pdgfab, pdgfaa, pdgfba, pgfa, pgfb, pdgfd, pdgfc, vegfab, vegfaa) -> egfra group (egfra, erbb2, flt1, kdrl, flt4, igf1rb, igf1ra, kdr, met, pdgfra, pdgfrb, 130412958 [EGFR])

## Genes
- pik3cd (130409365): phosphatidylinositol 4,5-bisphosphate 3-kinase catalytic subunit delta isoform [K00922; EC 2.7.1.153]
- zgc:158659 (130409785): phosphatidylinositol 4,5-bisphosphate 3-kinase catalytic subunit alpha isoform [K00922; EC 2.7.1.153]
- pik3ca (130410123): phosphatidylinositol 4,5-bisphosphate 3-kinase catalytic subunit alpha isoform [K00922; EC 2.7.1.153]
- pik3cb (130428689): phosphatidylinositol 4,5-bisphosphate 3-kinase catalytic subunit beta isoform isoform X1 [K00922; EC 2.7.1.153]
- 130415464: catenin beta 1 [K02105]
- ctnnb1 (130432666): catenin beta 1 [K02105]
- pik3r2 (130417757): phosphatidylinositol 3-kinase regulatory subunit beta [K02649]
- pik3r1 (130418890): phosphatidylinositol 3-kinase regulatory subunit alpha [K02649]
- pik3r3b (130424413): phosphoinositide-3-kinase, regulatory subunit 3b (gamma) [K02649]
- gsk3bb (130407879): glycogen synthase kinase 3 beta, genome duplicate b [K03083; EC 2.7.11.26]
- gsk3ba (130427796): glycogen synthase kinase-3 beta isoform X1 [K03083; EC 2.7.11.26]
- vwf (130435282): von Willebrand factor [K03900]
- fga (130438792): fibrinogen alpha chain [K03903]
- fgb (130438802): fibrinogen beta chain [K03904]
- fgg (130407753): fibrinogen gamma chain [K03905]
- 130435230: LOW QUALITY PROTEIN: complement C3-like [K03990]
- 130435236: complement C3-like isoform X1 [K03990]
- 130435244: complement C3-like isoform X1 [K03990]
- 130435269: complement C3-like [K03990]
- 130435281: complement C3-like isoform X1 [K03990]
- 130435303: complement C3-like [K03990]
- 130435310: complement C3-like isoform X1 [K03990]
- 130435318: complement C3-like isoform X1 [K03990]
- 130435990: complement C3-like [K03990]
- egf (130438198): LOW QUALITY PROTEIN: pro-epidermal growth factor [K04357]
- pdgfbb (130425514): uncharacterized protein pdgfbb [K04359]
- pdgfab (130426907): platelet-derived growth factor alpha polypeptide b isoform X1 [K04359]
- pdgfaa (130429407): platelet-derived growth factor alpha polypeptide a isoform X1 [K04359]
- 130412958: epidermal growth factor receptor-like [K04361; EC 2.7.10.1]
- egfra (130417299): epidermal growth factor receptor [K04361; EC 2.7.10.1]
- pdgfra (130434670): platelet-derived growth factor receptor alpha isoform X1 [K04363; EC 2.7.10.1]
- rac1b (130425769): ras-related C3 botulinum toxin substrate 1b [K04392]
- rac1a (130438845): ras-related C3 botulinum toxin substrate 1 [K04392]
- cdc42 (130409959): cell division control protein 42 homolog isoform X1 [K04393]
- cdc42l (130432490): cell division cycle 42, like [K04393]
- flna (130408999): filamin-A [K04437]
- akt3b (130409315): RAC-gamma serine/threonine-protein kinase [K04456; EC 2.7.11.1]
- akt2l (130411987): v-akt murine thymoma viral oncogene homolog 2, like [K04456; EC 2.7.11.1]
- akt3a (130431267): RAC-gamma serine/threonine-protein kinase [K04456; EC 2.7.11.1]
- 130434336: RAC-alpha serine/threonine-protein kinase isoform X1 [K04456; EC 2.7.11.1]
- akt2 (130435926): RAC-beta serine/threonine-protein kinase [K04456; EC 2.7.11.1]
- akt1 (130437305): RAC-alpha serine/threonine-protein kinase [K04456; EC 2.7.11.1]
- ccnd1 (130424833): G1/S-specific cyclin-D1 [K04503]
- thbs4b (130407783): thrombospondin-4-B [K04659]
- comp (130410181): cartilage oligomeric matrix protein [K04659]
- thbs4a (130419228): thrombospondin-4a [K04659]
- thbs2a (130431903): thrombospondin-2 [K04659]
- thbs3a (130432907): thrombospondin-3a isoform X1 [K04659]
- thbs2b (130439316): LOW QUALITY PROTEIN: thrombospondin-2 [K04659]
- erbb2 (130438708): receptor tyrosine-protein kinase erbB-2 [K05083; EC 2.7.10.1]
- igf1rb (130417899): insulin-like growth factor 1b receptor [K05087; EC 2.7.10.1]
- igf1ra (130435165): insulin-like growth factor 1a receptor [K05087; EC 2.7.10.1]
- pdgfrb (130437873): platelet-derived growth factor receptor beta [K05089; EC 2.7.10.1]
- flt1 (130413623): vascular endothelial growth factor receptor 1 isoform X1 [K05096; EC 2.7.10.1]
- kdrl (130438484): vascular endothelial growth factor receptor kdr-like [K05096; EC 2.7.10.1]
- flt4 (130438107): vascular endothelial growth factor receptor 3 isoform X1 [K05097; EC 2.7.10.1]
- kdr (130434338): vascular endothelial growth factor receptor 2 [K05098; EC 2.7.10.1]
- met (130414577): hepatocyte growth factor receptor isoform X1 [K05099; EC 2.7.10.1]
- vegfab (130420482): vascular endothelial growth factor Ab isoform X1 [K05448]
- vegfaa (130433128): vascular endothelial growth factor A-A isoform X1 [K05448]
- vegfc (130408328): vascular endothelial growth factor C [K05449]
- vegfd (130410585): vascular endothelial growth factor D [K05449]
- pdgfd (130429169): platelet-derived growth factor D isoform X1 [K05450]
- pdgfc (130437562): platelet-derived growth factor C isoform X1 [K05450]
- igf1 (130420580): LOW QUALITY PROTEIN: insulin-like growth factor I [K05459]
- hgfa (130420926): hepatocyte growth factor a [K05460]
- hgfb (130435850): hepatocyte growth factor [K05460]
- lamc1 (130417783): laminin, gamma 1 [K05635]
- lamb1a (130414060): laminin, beta 1 [K05636]
- lamb1b (130420388): laminin, beta 1 [K05636]
- lama1 (130413396): laminin, alpha 1/2 [K05637]
- lama2 (130433935): laminin, alpha 1/2 [K05637]
- 130427937: B-cadherin-like [K05689]
- 130428043: B-cadherin-like [K05689]
- 130430155: LOW QUALITY PROTEIN: protocadherin Fat 4-like [K05689]
- actb2 (130426126): actin, cytoplasmic 2 [K05692]
- actb1 (130439243): actin, cytoplasmic 1 [K05692]
- actn4 (130428105): LOW QUALITY PROTEIN: alpha-actinin-4 [K05699]
- 130429261: alpha-actinin-4 isoform X1 [K05699]
- actn1 (130431223): alpha-actinin-1 isoform X1 [K05699]
- vcla (130431536): vinculin [K05700]
- vclb (130439245): vinculin [K05700]
- src (130409755): proto-oncogene tyrosine-protein kinase Src isoform X1 [K05704; EC 2.7.10.2]
- fn1a (130427308): fibronectin 1a isoform X1 [K05717]
- zmp:0000001082 (130440388): integrin alpha-D [K05718]
- itgb1a (130413313): LOW QUALITY PROTEIN: integrin beta-1a [K05719]
- 130417712: LOW QUALITY PROTEIN: integrin beta-1-A-like [K05719]
- 130417766: integrin beta-1-like [K05719]
- ptk2aa (130415882): focal adhesion kinase 1 [K05725; EC 2.7.10.2]
- ptk2ab (130433195): focal adhesion kinase 1 [K05725; EC 2.7.10.2]
- arhgef6 (130437614): rho guanine nucleotide exchange factor 6 isoform X1 [K05729]
- pxnb (130406930): paxillin [K05760]
- pxna (130419098): paxillin [K05760]
- col1a2 (130415243): collagen type I alpha [K06236]
- col1a1a (130426103): collagen type I alpha [K06236]
- col1a1b (130438903): collagen type I alpha [K06236]
- col4a6 (130417166): collagen type IV alpha [K06237]
- col4a5 (130418161): collagen type IV alpha [K06237]
- col4a2 (130427225): collagen type IV alpha [K06237]
- col4a1 (130427226): collagen type IV alpha [K06237]
- col4a3 (130428427): collagen type IV alpha [K06237]
- col4a4 (130428429): collagen type IV alpha [K06237]
- col6a2 (130410319): collagen type VI alpha [K06238]
- col6a1 (130410348): collagen type VI alpha [K06238]
- col6a3 (130427845): collagen type VI alpha [K06238]
- 130431949: collagen type VI alpha [K06238]
- col6a4a (130433134): collagen type VI alpha [K06238]
- lama5 (130408780): laminin, alpha 3/5 [K06240]
- 130409539: laminin, alpha 3/5 [K06240]
- si:ch211-241e1.3 (130418318): laminin, alpha 3/5 [K06240]
- lama4 (130434202): laminin, alpha 4 [K06241]
- lamb2l (130408932): laminin, beta 2 [K06243]
- lamb2 (130408933): laminin, beta 2 [K06243]
- lamb3 (130429765): laminin, beta 3 [K06244]
- lamb4 (130414062): laminin, beta 4 [K06245]
- lamc2 (130418232): laminin, gamma 2 [K06246]
- lamc3 (130419783): laminin, gamma 3 [K06247]
- chad (130438592): chondroadherin [K06248]
- reln (130435184): reelin [K06249; EC 3.4.21.-]
- vtnb (130408494): vitronectin [K06251]
- vtna (130428667): vitronectin [K06251]
- tnn (130417836): tenascin [K06252]
- tnr (130418199): tenascin [K06252]
- tnca (130419011): tenascin [K06252]
- tncb (130419265): tenascin [K06252]
- tln1 (130411401): talin [K06271]
- tln2b (130413725): talin [K06271]
- tln2a (130421096): talin [K06271]
- ilk (130412233): integrin-linked protein kinase [K06272; EC 2.7.11.1]
- parvb (130413833): parvin [K06275]
- parvg (130413834): parvin [K06275]
- parvaa (130414312): parvin [K06275]
- 130439476: integrin alpha-M-like isoform X1 [K06461]
- 130427933: integrin beta-2-like isoform X1 [K06464]
- itgb2 (130427934): integrin beta-2 [K06464]
- 130427970: integrin beta-2-like [K06464]
- itga2b (130425568): integrin alpha-IIb [K06476]
- itga1 (130412192): integrin alpha-1 [K06480]
- itga2.2 (130412191): integrin alpha-2 [K06481]
- itga3a (130426634): LOW QUALITY PROTEIN: integrin alpha-3 [K06482]
- itga3b (130439341): integrin alpha-3b isoform X1 [K06482]
- itga4 (130427239): integrin alpha-4 isoform X1 [K06483]
- itga5 (130409205): integrin alpha-5 [K06484]
- itga6a (130427328): integrin alpha-6 isoform X1 [K06485]
- itga6b (130433919): integrin alpha-6b isoform X1 [K06485]
- itga6l (130438119): integrin alpha-6 [K06485]
- itgav (130427235): integrin alpha-V isoform X1 [K06487]
- itgb3a (130425582): integrin beta-3a [K06493]
- itgb3b (130439166): integrin beta-3b [K06493]
- itgae.2 (130429294): integrin alpha-E isoform X1 [K06524]
- itgb4 (130407127): integrin beta-4 isoform X1 [K06525]
- vcam1b (130430724): vascular cell adhesion protein 1b [K06527]
- itga7 (130410236): integrin alpha-7 isoform X1 [K06583]
- itga8 (130432657): integrin alpha-8 [K06584]
- itga9 (130431433): integrin alpha-9 isoform X1 [K06585]
- itga10 (130433335): LOW QUALITY PROTEIN: integrin alpha-10 [K06586]
- itga11b (130414362): integrin alpha-11 [K06587]
- itga11a (130425905): integrin alpha-11a [K06587]
- itgb5 (130427366): integrin beta-5 [K06588]
- itgb6 (130410104): integrin beta-6 [K06589]
- itgb7 (130424379): integrin beta-7 [K06590]
- itgb8 (130415776): integrin beta-8 isoform X1 [K06591]
- 130408884: nephronectin [K06824]
- npnta (130411733): nephronectin [K06824]
- fbn1 (130435484): fibrillin 1 [K06825]
- mtor (130439920): serine\/threonine-protein kinase mTOR [K07203; EC 2.7.11.1]
- rac2 (130426307): ras-related C3 botulinum toxin substrate 2 [K07860]
- rac3a (130425813): ras-related C3 botulinum toxin substrate 3a [K07861]
- rac3b (130438947): ras-related C3 botulinum toxin substrate 3b [K07861]
- col9a3 (130409075): collagen type IX alpha [K08131]
- col9a1a (130409965): collagen type IX alpha [K08131]
- col9a2 (130415465): collagen type IX alpha [K08131]
- 130415677: collagen type IX alpha [K08131]
- col9a1b (130432066): collagen type IX alpha [K08131]
- ccnd2a (130413910): G1/S-specific cyclin-D2 [K10151]
- ccnd2b (130420999): G1/S-specific cyclin-D2 [K10151]
- ccnd3 (130430282): G1/S-specific cyclin-D3 [K10152]
- tgfb1b (130408414): transforming growth factor beta-1 proprotein [K13375]
- tgfb1a (130428583): transforming growth factor, beta 1a [K13375]
- thbs1b (130434237): thrombospondin-1 [K16857]
- 130436698: thrombospondin-1-like [K16857]
- pgfa (130434802): placenta growth factor isoform X1 [K16859]
- pgfb (130436883): snake venom vascular endothelial growth factor toxin ICPP [K16859]
- fermt1 (130434322): fermitin family homolog 1 [K17082]
- fermt2 (130436538): kindlin 2 [K17083]
- fermt3b (130437636): kindlin 3 [K17084]
- pdgfba (130429327): putative cyclin-dependent serine/threonine-protein kinase DDB_G0272797/DDB_G0274007 [K17386]
- col2a1a (130407162): collagen type II alpha [K19719]
- col2a1b (130410015): collagen type II alpha [K19719]
- lims1 (130410500): LIM and senescent cell antigen-like-containing domain protein 1/2 [K23354]
- lims2 (130428032): LIM and senescent cell antigen-like-containing domain protein 1/2 [K23354]
- frem2a (130411672): FRAS1-related extracellular matrix protein 2a [K23380]
- frem1a (130422342): FRAS1-related extracellular matrix protein 1a [K23380]
- frem2b (130428343): FRAS1-related extracellular matrix protein 2b [K23380]
- frem1b (130430797): FRAS1-related extracellular matrix protein 1b isoform X1 [K23380]
- flnba (130409896): filamin-B [K27392]
